Biotin metabolism - Moraxella ovis
KEGG pathway moi00780
Organism: Moraxella ovis (Prokaryotes > Bacteria > other Gammaproteobacteria > Moraxella)
The steps and any description are KEGG's general ones. This genome's genes are matched to them by orthology.
Class: Metabolism > Metabolism of cofactors and vitamins

Biotin biosynthesis, pimeloyl-ACP/CoA => biotin (module M00123, complete in this genome)
1) Pimeloyl-[acyl-carrier protein] => 8-Amino-7-oxononanoate. Pimeloyl-[acyl-carrier protein] + L-Alanine <=> 8-Amino-7-oxononanoate + Acyl-carrier protein + CO2 (R10124, EC 2.3.1.47). Catalysed by 8-amino-7-oxononanoate synthase: MOVS_00870.
2) New starting compound: Pimeloyl-CoA => 8-Amino-7-oxononanoate. Pimeloyl-CoA + L-Alanine <=> 8-Amino-7-oxononanoate + CoA + CO2 (R03210, EC 2.3.1.47). Catalysed by 8-amino-7-oxononanoate synthase: MOVS_00870.
3) 8-Amino-7-oxononanoate => 7,8-Diaminononanoate. S-Adenosyl-L-methionine + 8-Amino-7-oxononanoate <=> S-Adenosyl-4-methylthio-2-oxobutanoate + 7,8-Diaminononanoate (R03231, EC 2.6.1.62). Catalysed by adenosylmethionine---8-amino-7-oxononanoate aminotransferase: MOVS_08675.
4) 7,8-Diaminononanoate => Dethiobiotin. ATP + 7,8-Diaminononanoate + CO2 <=> ADP + Orthophosphate + Dethiobiotin (R03182, EC 6.3.3.3). Catalysed by dethiobiotin synthetase: MOVS_08680.
5) Dethiobiotin => Biotin. Dethiobiotin + Sulfur donor + 2 S-Adenosyl-L-methionine + 2 e- + 2 H+ <=> Biotin + 2 L-Methionine + 2 5'-Deoxyadenosine (R01078, EC 2.8.1.6). Catalysed by biotin synthase: MOVS_02675.

Pimeloyl-ACP biosynthesis, BioC-BioH pathway, malonyl-ACP => pimeloyl-ACP (module M00572, partly present)
1) Malonyl-[acyl-carrier protein] => Malonyl-[acp] methyl ester. S-Adenosyl-L-methionine + Malonyl-[acyl-carrier protein] <=> S-Adenosyl-L-homocysteine + Malonyl-[acp] methyl ester (R09543, EC 2.1.1.197). Catalysed by malonyl-CoA O-methyltransferase: MOVS_00865.
2) Malonyl-[acp] methyl ester => 3-Ketoglutaryl-[acp] methyl ester. Malonyl-[acp] methyl ester + Malonyl-[acyl-carrier protein] <=> 3-Ketoglutaryl-[acp] methyl ester + CO2 + Acyl-carrier protein (R10115, EC 2.3.1.179, 2.3.1.41). Catalysed by 3-oxoacyl-[acyl-carrier-protein] synthase I: MOVS_08730; 3-oxoacyl-[acyl-carrier-protein] synthase II: MOVS_00070.
3) 3-Ketoglutaryl-[acp] methyl ester => 3-Hydroxyglutaryl-[acp] methyl ester. 3-Ketoglutaryl-[acp] methyl ester + NADPH + H+ <=> 3-Hydroxyglutaryl-[acp] methyl ester + NADP+ (R10116, EC 1.1.1.100). Catalysed by 3-oxoacyl-[acyl-carrier protein] reductase: fabG (MOVS_03835), fabG (MOVS_08290).
4) 3-Hydroxyglutaryl-[acp] methyl ester => Enoylglutaryl-[acp] methyl ester. 3-Hydroxyglutaryl-[acp] methyl ester <=> Enoylglutaryl-[acp] methyl ester + H2O (R10117, EC 4.2.1.59). Catalysed by 3-hydroxyacyl-[acyl-carrier-protein] dehydratase: MOVS_04095.
5) Enoylglutaryl-[acp] methyl ester => Glutaryl-[acp] methyl ester. Enoylglutaryl-[acp] methyl ester + NADPH + H+ <=> Glutaryl-[acp] methyl ester + NADP+ (R10118, EC 1.3.1.10). Catalysed by enoyl-[acyl-carrier protein] reductase I: MOVS_04000.
6) Glutaryl-[acp] methyl ester => 3-Ketopimeloyl-[acp] methyl ester. Glutaryl-[acp] methyl ester + Malonyl-[acyl-carrier protein] <=> 3-Ketopimeloyl-[acp] methyl ester + CO2 + Acyl-carrier protein (R10119, EC 2.3.1.179, 2.3.1.41). Catalysed by 3-oxoacyl-[acyl-carrier-protein] synthase I: MOVS_08730; 3-oxoacyl-[acyl-carrier-protein] synthase II: MOVS_00070.
7) 3-Ketopimeloyl-[acp] methyl ester => 3-Hydroxypimeloyl-[acp] methyl ester. 3-Ketopimeloyl-[acp] methyl ester + NADPH + H+ <=> 3-Hydroxypimeloyl-[acp] methyl ester + NADP+ (R10120, EC 1.1.1.100). Catalysed by 3-oxoacyl-[acyl-carrier protein] reductase: fabG.
8) 3-Hydroxypimeloyl-[acp] methyl ester => Enoylpimeloyl-[acp] methyl ester. 3-Hydroxypimeloyl-[acp] methyl ester <=> Enoylpimeloyl-[acp] methyl ester + H2O (R10121, EC 4.2.1.59). Catalysed by 3-hydroxyacyl-[acyl-carrier-protein] dehydratase: MOVS_04095.
9) Enoylpimeloyl-[acp] methyl ester => Pimeloyl-[acyl-carrier protein] methyl ester. Enoylpimeloyl-[acp] methyl ester + NADPH + H+ <=> Pimeloyl-[acyl-carrier protein] methyl ester + NADP+ (R10122, EC 1.3.1.10). Catalysed by enoyl-[acyl-carrier protein] reductase I: MOVS_04000.
10) Pimeloyl-[acyl-carrier protein] methyl ester => Pimeloyl-[acyl-carrier protein]. Reaction R09725. No gene is listed for this step.

Further reactions
* 8-Amino-7-(carboxyamino)nonanoate => Dethiobiotin. 8-Amino-7-(carboxyamino)nonanoate + ATP <=> Dethiobiotin + ADP + Orthophosphate (R12934, EC 6.3.3.3). Catalysed by dethiobiotin synthetase: MOVS_08680.
* Biotin => Biotinyl-5'-AMP. ATP + Biotin <=> Diphosphate + Biotinyl-5'-AMP (R01074, EC 6.3.4.15). Catalysed by BirA family transcriptional regulator, biotin operon repressor / biotin---[acetyl-CoA-carboxylase] ligase: MOVS_02050.
* Biotinyl-5'-AMP => Holo-[carboxylase]. Biotinyl-5'-AMP + Apo-[carboxylase] <=> AMP + Holo-[carboxylase] (R05145, EC 6.3.4.15). Catalysed by BirA family transcriptional regulator, biotin operon repressor / biotin---[acetyl-CoA-carboxylase] ligase: MOVS_02050.

Modules complete in this genome
* Biotin biosynthesis, pimeloyl-ACP/CoA => biotin (M00123)
